# Valine, leucine and isoleucine degradation - Octopus bimaculoides (California two-spot octopus)
KEGG pathway obi00280
Organism: Octopus bimaculoides (California two-spot octopus) (Eukaryotes > Animals > other Protostomes > Mollusks)
Genes are placed on KEGG's reference pathway by orthology. The organism may not use every step.
Class: Metabolism > Amino acid metabolism

Leucine degradation, leucine => acetoacetate + acetyl-CoA (module M00036, complete in this genome)
1) L-Leucine <=> 4-Methyl-2-oxopentanoate. L-Leucine + 2-Oxoglutarate <=> 4-Methyl-2-oxopentanoate + L-Glutamate (R01090, EC 2.6.1.42). Catalysed by branched-chain amino acid aminotransferase: 106879281.
2) 4-Methyl-2-oxopentanoate + Enzyme N6-(lipoyl)lysine => [Dihydrolipoyllysine-residue (2-methylpropanoyl)transferase] S-(3-methylbutanoyl)dihydrolipoyllysine. 4-Methyl-2-oxopentanoate + Thiamin diphosphate <=> 3-Methyl-1-hydroxybutyl-ThPP + CO2 (R07601, EC 1.2.4.4). Catalysed by 2-oxoisovalerate dehydrogenase E1 component subunit alpha: 106879837; 2-oxoisovalerate dehydrogenase E1 component subunit beta: 106875153. Then: 3-Methyl-1-hydroxybutyl-ThPP + Enzyme N6-(lipoyl)lysine <=> [Dihydrolipoyllysine-residue (2-methylpropanoyl)transferase] S-(3-methylbutanoyl)dihydrolipoyllysine + Thiamin diphosphate (R07602, EC 1.2.4.4). Catalysed by 2-oxoisovalerate dehydrogenase E1 component subunit alpha: 106879837; 2-oxoisovalerate dehydrogenase E1 component subunit beta: 106875153.
3) [Dihydrolipoyllysine-residue (2-methylpropanoyl)transferase] S-(3-methylbutanoyl)dihydrolipoyllysine => 3-Methylbutanoyl-CoA + Enzyme N6-(dihydrolipoyl)lysine. 3-Methylbutanoyl-CoA + Enzyme N6-(dihydrolipoyl)lysine <=> CoA + [Dihydrolipoyllysine-residue (2-methylpropanoyl)transferase] S-(3-methylbutanoyl)dihydrolipoyllysine (R04097, EC 2.3.1.168). Catalysed by 2-oxoisovalerate dehydrogenase E2 component (dihydrolipoyl transacylase): 106880374.
4) Enzyme N6-(dihydrolipoyl)lysine => Enzyme N6-(lipoyl)lysine. Enzyme N6-(dihydrolipoyl)lysine + NAD+ <=> Enzyme N6-(lipoyl)lysine + NADH + H+ (R07618, EC 1.8.1.4). Catalysed by dihydrolipoyl dehydrogenase: 106870829.
5) From the product of step 3: 3-Methylbutanoyl-CoA => 3-Methylcrotonyl-CoA. 3-Methylbutanoyl-CoA + FAD <=> 3-Methylcrotonyl-CoA + FADH2 (R04095, EC 1.3.8.4, 1.3.8.7). Catalysed by acyl-CoA dehydrogenase: 106875072; isovaleryl-CoA dehydrogenase: 106871505.
6) 3-Methylcrotonyl-CoA => 3-Methylglutaconyl-CoA. ATP + 3-Methylcrotonyl-CoA + HCO3- <=> ADP + Orthophosphate + 3-Methylglutaconyl-CoA (R04138, EC 6.4.1.4). Catalysed by 3-methylcrotonyl-CoA carboxylase alpha subunit: 106878349; 3-methylcrotonyl-CoA carboxylase beta subunit: 106867520, 106882918.
7) 3-Methylglutaconyl-CoA <=> (S)-3-Hydroxy-3-methylglutaryl-CoA. (S)-3-Hydroxy-3-methylglutaryl-CoA <=> 3-Methylglutaconyl-CoA + H2O (R02085, EC 4.2.1.18). Catalysed by methylglutaconyl-CoA hydratase: 106874290.
8) (S)-3-Hydroxy-3-methylglutaryl-CoA => Acetoacetate. (S)-3-Hydroxy-3-methylglutaryl-CoA <=> Acetyl-CoA + Acetoacetate (R01360, EC 4.1.3.4). Catalysed by hydroxymethylglutaryl-CoA lyase: 106876249.

Propanoyl-CoA metabolism, propanoyl-CoA => succinyl-CoA (module M00741, complete in this genome)
1) Propanoyl-CoA => (S)-Methylmalonyl-CoA. ATP + Propanoyl-CoA + HCO3- <=> ADP + Orthophosphate + (S)-Methylmalonyl-CoA (R01859, EC 6.4.1.3). Catalysed by propionyl-CoA carboxylase alpha subunit: 106884216; propionyl-CoA carboxylase beta subunit: 106873570.
2) (S)-Methylmalonyl-CoA <=> (R)-Methylmalonyl-CoA. (R)-Methylmalonyl-CoA <=> (S)-Methylmalonyl-CoA (R02765, EC 5.1.99.1). Catalysed by methylmalonyl-CoA/ethylmalonyl-CoA epimerase: 106868106.
3) (R)-Methylmalonyl-CoA <=> Succinyl-CoA (R00833, EC 5.4.99.2). Catalysed by methylmalonyl-CoA mutase: 106881069.

Further reactions
* 3-Methyl-2-oxobutanoic acid + Thiamin diphosphate => 2-Methyl-1-hydroxypropyl-ThPP. 3-Methyl-2-oxobutanoic acid + Thiamin diphosphate <=> 2-Methyl-1-hydroxypropyl-ThPP + CO2 (R07599, EC 1.2.4.4). Catalysed by 2-oxoisovalerate dehydrogenase E1 component subunit alpha: 106879837; 2-oxoisovalerate dehydrogenase E1 component subunit beta: 106875153.
* 2-Methyl-1-hydroxypropyl-ThPP + Enzyme N6-(lipoyl)lysine <=> [Dihydrolipoyllysine-residue (2-methylpropanoyl)transferase] S-(2-methylpropanoyl)dihydrolipoyllysine + Thiamin diphosphate (R07600, EC 1.2.4.4). Catalysed by 2-oxoisovalerate dehydrogenase E1 component subunit alpha: 106879837; 2-oxoisovalerate dehydrogenase E1 component subunit beta: 106875153.
* (S)-3-Methyl-2-oxopentanoic acid + Thiamin diphosphate => 2-Methyl-1-hydroxybutyl-ThPP. (S)-3-Methyl-2-oxopentanoic acid + Thiamin diphosphate <=> 2-Methyl-1-hydroxybutyl-ThPP + CO2 (R07603, EC 1.2.4.4). Catalysed by 2-oxoisovalerate dehydrogenase E1 component subunit alpha: 106879837; 2-oxoisovalerate dehydrogenase E1 component subunit beta: 106875153.
* Enzyme N6-(lipoyl)lysine + 2-Methyl-1-hydroxybutyl-ThPP => [Dihydrolipoyllysine-residue (2-methylpropanoyl)transferase] S-(2-methylbutanoyl)dihydrolipoyllysine + Thiamin diphosphate. 2-Methyl-1-hydroxybutyl-ThPP + Enzyme N6-(lipoyl)lysine <=> [Dihydrolipoyllysine-residue (2-methylpropanoyl)transferase] S-(2-methylbutanoyl)dihydrolipoyllysine + Thiamin diphosphate (R07604, EC 1.2.4.4). Catalysed by 2-oxoisovalerate dehydrogenase E1 component subunit alpha: 106879837; 2-oxoisovalerate dehydrogenase E1 component subunit beta: 106875153.
* [Dihydrolipoyllysine-residue (2-methylpropanoyl)transferase] S-(2-methylbutanoyl)dihydrolipoyllysine => (S)-2-Methylbutanoyl-CoA + Enzyme N6-(dihydrolipoyl)lysine. (S)-2-Methylbutanoyl-CoA + Enzyme N6-(dihydrolipoyl)lysine <=> CoA + [Dihydrolipoyllysine-residue (2-methylpropanoyl)transferase] S-(2-methylbutanoyl)dihydrolipoyllysine (R03174, EC 2.3.1.168). Catalysed by 2-oxoisovalerate dehydrogenase E2 component (dihydrolipoyl transacylase): 106880374.
* (S)-2-Methylbutanoyl-CoA => 2-Methylbut-2-enoyl-CoA. (S)-2-Methylbutanoyl-CoA + Acceptor <=> 2-Methylbut-2-enoyl-CoA + Reduced acceptor (R03172, EC 1.3.8.1, 1.3.8.5, 1.3.8.7). Catalysed by butyryl-CoA dehydrogenase: 106874336; acyl-CoA dehydrogenase: 106875072; short-chain 2-methylacyl-CoA dehydrogenase: 106881672.
* 2-Methylbut-2-enoyl-CoA => (2S,3S)-3-Hydroxy-2-methylbutanoyl-CoA. (2S,3S)-3-Hydroxy-2-methylbutanoyl-CoA <=> 2-Methylbut-2-enoyl-CoA + H2O (R04204, EC 4.2.1.17). Catalysed by enoyl-CoA hydratase: 106872368; enoyl-CoA hydratase / long-chain 3-hydroxyacyl-CoA dehydrogenase: 106883270.
* (2S,3S)-3-Hydroxy-2-methylbutanoyl-CoA <=> 2-Methylacetoacetyl-CoA. (2S,3S)-3-Hydroxy-2-methylbutanoyl-CoA + NAD+ <=> 2-Methylacetoacetyl-CoA + NADH + H+ (R04203, EC 1.1.1.178, 1.1.1.35). Catalysed by 3-hydroxyacyl-CoA dehydrogenase: 106868457; 3-hydroxyacyl-CoA dehydrogenase / 3-hydroxy-2-methylbutyryl-CoA dehydrogenase: 106870550.
* 2-Methylacetoacetyl-CoA => Propanoyl-CoA + Acetyl-CoA. Propanoyl-CoA + Acetyl-CoA <=> CoA + 2-Methylacetoacetyl-CoA (R00927, EC 2.3.1.16). Catalysed by acetyl-CoA acyltransferase 2: 106867910; acetyl-CoA acyltransferase: 106883267.
* Acetyl-CoA <=> Acetoacetyl-CoA. 2 Acetyl-CoA <=> CoA + Acetoacetyl-CoA (R00238, EC 2.3.1.16, 2.3.1.9). Catalysed by acetyl-CoA C-acetyltransferase: 106867347, 106875380; acetyl-CoA acyltransferase 2: 106867910; acetyl-CoA acyltransferase: 106883267.
* Acetyl-CoA + Acetoacetyl-CoA => (S)-3-Hydroxy-3-methylglutaryl-CoA. (S)-3-Hydroxy-3-methylglutaryl-CoA + CoA <=> Acetyl-CoA + H2O + Acetoacetyl-CoA (R01978, EC 2.3.3.10). Catalysed by hydroxymethylglutaryl-CoA synthase: 106870583.
* [Dihydrolipoyllysine-residue (2-methylpropanoyl)transferase] S-(2-methylpropanoyl)dihydrolipoyllysine => 2-Methylpropanoyl-CoA + Enzyme N6-(dihydrolipoyl)lysine. 2-Methylpropanoyl-CoA + Enzyme N6-(dihydrolipoyl)lysine <=> CoA + [Dihydrolipoyllysine-residue (2-methylpropanoyl)transferase] S-(2-methylpropanoyl)dihydrolipoyllysine (R02662, EC 2.3.1.168). Catalysed by 2-oxoisovalerate dehydrogenase E2 component (dihydrolipoyl transacylase): 106880374.
* 2-Methylpropanoyl-CoA => 2-Methylprop-2-enoyl-CoA. 2-Methylpropanoyl-CoA + Acceptor <=> 2-Methylprop-2-enoyl-CoA + Reduced acceptor (R02661, EC 1.3.8.1, 1.3.8.5, 1.3.8.7). Catalysed by butyryl-CoA dehydrogenase: 106874336; acyl-CoA dehydrogenase: 106875072; short-chain 2-methylacyl-CoA dehydrogenase: 106881672.
* 2-Methylprop-2-enoyl-CoA => (S)-3-Hydroxyisobutyryl-CoA. 2-Methylprop-2-enoyl-CoA + H2O <=> (S)-3-Hydroxyisobutyryl-CoA (R04224, EC 4.2.1.17). Catalysed by enoyl-CoA hydratase: 106872368; enoyl-CoA hydratase / long-chain 3-hydroxyacyl-CoA dehydrogenase: 106883270.
* (S)-3-Hydroxyisobutyryl-CoA => (S)-3-Hydroxyisobutyrate. (S)-3-Hydroxyisobutyryl-CoA + H2O <=> CoA + (S)-3-Hydroxyisobutyrate (R05064, EC 3.1.2.4). Catalysed by 3-hydroxyisobutyryl-CoA hydrolase: 106869583.
* (S)-3-Hydroxyisobutyrate <=> (S)-Methylmalonate semialdehyde. (S)-3-Hydroxyisobutyrate + NAD+ <=> (S)-Methylmalonate semialdehyde + NADH + H+ (R05066, EC 1.1.1.31). Catalysed by 3-hydroxyisobutyrate dehydrogenase: 106878483.
* (S)-Methylmalonate semialdehyde => Methylmalonate. (S)-Methylmalonate semialdehyde + NAD+ + H2O <=> Methylmalonate + NADH + H+ (R03869, EC 1.2.1.3). Catalysed by aldehyde dehydrogenase (NAD+): 106868785, 106872010, 106875588, 106876776; aldehyde dehydrogenase family 9 member A1: 106875644; aldehyde dehydrogenase family 7 member A1: 106871909.
* Methylmalonate => (R)-Methylmalonyl-CoA. Methylmalonate + CoA + ATP <=> (R)-Methylmalonyl-CoA + AMP + Diphosphate (R03383, EC 6.2.1.-). Catalysed by malonyl-CoA/methylmalonyl-CoA synthetase: 106874666.
* 3-Methylcrotonyl-CoA <=> 3-Hydroxyisovaleryl-CoA. 3-Hydroxyisovaleryl-CoA <=> 3-Methylcrotonyl-CoA + H2O (R04137, EC 4.2.1.17). Catalysed by enoyl-CoA hydratase: 106872368; enoyl-CoA hydratase / long-chain 3-hydroxyacyl-CoA dehydrogenase: 106883270.
* Acetoacetate <=> Acetoacetyl-CoA. Succinyl-CoA + Acetoacetate <=> Succinate + Acetoacetyl-CoA (R00410, EC 2.8.3.5). Catalysed by 3-oxoacid CoA-transferase: 106877113.
* Acetoacetate => Acetoacetyl-CoA. ATP + Acetoacetate + CoA <=> AMP + Diphosphate + Acetoacetyl-CoA (R01357, EC 6.2.1.16). Catalysed by acetoacetyl-CoA synthetase: 106878069.
* L-Valine <=> 3-Methyl-2-oxobutanoic acid. L-Valine + 2-Oxoglutarate <=> 3-Methyl-2-oxobutanoic acid + L-Glutamate (R01214, EC 2.6.1.42). Catalysed by branched-chain amino acid aminotransferase: 106879281.
* (R)-3-Amino-2-methylpropanoate <=> 2-Methyl-3-oxopropanoate. (R)-3-Amino-2-methylpropanoate + Pyruvate <=> 2-Methyl-3-oxopropanoate + L-Alanine (R02050, EC 2.6.1.40). Catalysed by alanine-glyoxylate transaminase / (R)-3-amino-2-methylpropionate-pyruvate transaminase: 106882838.
* 2-Methyl-3-oxopropanoate => Propanoyl-CoA. 2-Methyl-3-oxopropanoate + CoA + NAD+ <=> Propanoyl-CoA + CO2 + NADH + H+ (R00922, EC 1.2.1.27). Catalysed by malonate-semialdehyde dehydrogenase (acetylating) / methylmalonate-semialdehyde dehydrogenase: 106879407.
* L-Isoleucine <=> (S)-3-Methyl-2-oxopentanoic acid. L-Isoleucine + 2-Oxoglutarate <=> (S)-3-Methyl-2-oxopentanoic acid + L-Glutamate (R02199, EC 2.6.1.42). Catalysed by branched-chain amino acid aminotransferase: 106879281.
* L-3-Aminoisobutanoate <=> (S)-Methylmalonate semialdehyde. L-3-Aminoisobutanoate + 2-Oxoglutarate <=> (S)-Methylmalonate semialdehyde + L-Glutamate (R04188, EC 2.6.1.22). Catalysed by 4-aminobutyrate aminotransferase / (S)-3-amino-2-methylpropionate transaminase: 106873727, 106882406.

Modules complete in this genome
* Leucine degradation, leucine => acetoacetate + acetyl-CoA (M00036)
* Propanoyl-CoA metabolism, propanoyl-CoA => succinyl-CoA (M00741)
